Tryptophan metabolism - Ochrobactrum quorumnocens
KEGG pathway och00380
Organism: Ochrobactrum quorumnocens (Prokaryotes > Bacteria > Alphaproteobacteria > Ochrobactrum)
The steps and any description are KEGG's general ones. This genome's genes are matched to them by orthology.
Class: Metabolism > Amino acid metabolism

Reactions:
3-Hydroxyanthranilate => Cinnavalininate. 2 3-Hydroxyanthranilate + 4 Oxygen <=> Cinnavalininate + 2 Superoxide + 2 Hydrogen peroxide + 2 H+ (R02670, EC 1.11.1.6). Catalysed by catalase: katA (CES85_4793).
Indole-3-acetaldehyde => Indole-3-acetate. Indole-3-acetaldehyde + NAD+ + H2O <=> Indole-3-acetate + NADH + H+ (R02678, EC 1.2.1.3). Catalysed by aldehyde dehydrogenase (NAD+): CES85_3540, CES85_0841, CES85_5003, CES85_4130, CES85_4353, CES85_3100, CES85_5699, CES85_2763.
(Indol-3-yl)acetamide => Indole-3-acetate. (Indol-3-yl)acetamide + H2O <=> Indole-3-acetate + Ammonia (R03096, EC 3.5.1.4). Catalysed by amidase: CES85_5544, amdA (CES85_3267), CES85_5803, CES85_3506, CES85_5045, CES85_4518.
3-Indoleacetonitrile => Indole-3-acetate. 3-Indoleacetonitrile + 2 H2O <=> Indole-3-acetate + Ammonia (R03093, EC 3.5.5.1). Catalysed by nitrilase: CES85_3265.
2-Oxoadipate => Glutaryl-CoA. 2-Oxoadipate + CoA + NAD+ <=> Glutaryl-CoA + CO2 + NADH + H+ (R01933, EC 1.2.1.-). Catalysed by dihydrolipoyl dehydrogenase: CES85_1261, CES85_2506, CES85_4240; 2-oxoglutarate dehydrogenase E2 component (dihydrolipoamide succinyltransferase): sucB (CES85_2510).
Glutaryl-CoA => Crotonoyl-CoA. Glutaryl-CoA + Electron-transferring flavoprotein <=> Crotonoyl-CoA + Reduced electron-transferring flavoprotein + CO2 (R02488, EC 1.3.8.6). Catalysed by glutaryl-CoA dehydrogenase: CES85_1208.
Crotonoyl-CoA => (S)-3-Hydroxybutanoyl-CoA. (S)-3-Hydroxybutanoyl-CoA <=> Crotonoyl-CoA + H2O (R03026, EC 4.2.1.17). Catalysed by enoyl-CoA hydratase: CES85_2745, CES85_5783; 3-hydroxyacyl-CoA dehydrogenase / enoyl-CoA hydratase / 3-hydroxybutyryl-CoA epimerase: CES85_4445.
(S)-3-Hydroxybutanoyl-CoA => Acetoacetyl-CoA. (S)-3-Hydroxybutanoyl-CoA + NAD+ <=> Acetoacetyl-CoA + NADH + H+ (R01975, EC 1.1.1.35). Catalysed by 3-hydroxyacyl-CoA dehydrogenase / enoyl-CoA hydratase / 3-hydroxybutyryl-CoA epimerase: CES85_4445.
Acetoacetyl-CoA => Acetyl-CoA. 2 Acetyl-CoA <=> CoA + Acetoacetyl-CoA (R00238, EC 2.3.1.9). Catalysed by acetyl-CoA C-acetyltransferase: thlA (CES85_5708), CES85_2157, CES85_4446, CES85_3528, CES85_5655, CES85_1901, CES85_5682.
5-Hydroxyindoleacetaldehyde => 5-Hydroxyindoleacetate. 5-Hydroxyindoleacetaldehyde + NAD+ + H2O <=> 5-Hydroxyindoleacetate + H+ + NADH (R04903, EC 1.2.1.3). Catalysed by aldehyde dehydrogenase (NAD+): CES85_3540, CES85_0841, CES85_5003, CES85_4130, CES85_4353, CES85_3100, CES85_5699, CES85_2763.
